One subsystem of AGORA2 Lachnospiraceae nov ERR1022429, a genome-scale metabolic model of Lachnospiraceae nov ERR1022429, version 2.01: 6 reactions and 12 genes.
Reactions are grouped by the subsystem they have in other AGORA2 strains.

1. D-Fructose 1-Phosphate D-Glyceraldehyde-3-Phosphate-Lyase, EC 4.1.2.13
   D-Fructose 1-phosphate <=> Dihydroxyacetone phosphate + D-Glyceraldehyde  (cytoplasm)
   Genes: ERR1022429.contigs.RAST.CDS.2196 or ERR1022429.contigs.RAST.CDS.256 or ERR1022429.contigs.RAST.CDS.3878

2. GDP-D-Mannose Dehydratase, EC 4.2.1.47
   GDP-alpha-D-mannose(2-) => GDP-4-dehydro-6-deoxy-alpha-D-mannose(2-) + Water  (cytoplasm)
   Genes: ERR1022429.contigs.RAST.CDS.4432

3. Mannose-6-Phosphate Isomerase, EC 5.3.1.8
   D-Mannose 6-phosphate <=> D-Fructose 6-phosphate  (cytoplasm)
   Genes: ERR1022429.contigs.RAST.CDS.466 or ERR1022429.contigs.RAST.CDS.4157

4. D-Sorbitol Dehydrogenase (D-Fructose Producing), EC 1.1.1.14, 1.1.1.15
   Nicotinamide adenine dinucleotide + D-glucitol => D-Fructose + proton + Nicotinamide adenine dinucleotide - reduced  (cytoplasm)
   Genes: ERR1022429.contigs.RAST.CDS.4961 or ERR1022429.contigs.RAST.CDS.937 or ERR1022429.contigs.RAST.CDS.2893

5. Hexokinase (D-Fructose:ATP), EC 2.7.1.1, 2.7.1.4
   ATP + D-Fructose => ADP + D-Fructose 6-phosphate + proton  (cytoplasm)
   Genes: ERR1022429.contigs.RAST.CDS.3655 or ERR1022429.contigs.RAST.CDS.184

6. L-sorbose 1-phosphate reductase, EC 1.1.1.-
   Nicotinamide adenine dinucleotide phosphate - reduced + L-Sorbose 1-phosphate <=> Nicotinamide adenine dinucleotide phosphate + D-Sorbitol 6-phosphate  (cytoplasm)
   Genes: ERR1022429.contigs.RAST.CDS.3914

Subsystem: Fructose and mannose metabolism